A KEGG organism pathway
Organism: Rattus norvegicus (rat) (Eukaryotes > Animals > Mammals > Rodents)
Derived from the reference map by orthology, which does not show that the pathway is active here.

[Interactions and regulation]
  Prl activates Prlr.
  Prlr activates Jak2.
  Jak2 activates Shc3 group (Shc3, Shc2, Shc4, Shc1).
  Shc3 group activates Src and Grb2.
  Src activates Pik3ca group (Pik3ca, Pik3r1, Pik3r2, Pik3cg, Pik3cd, Pik3r5, Pik3r3, Pik3cb).
  Pik3ca group activates Phosphatidylinositol-3,4,5-trisphosphate.
  Phosphatidylinositol-3,4,5-trisphosphate activates Akt1/Akt2/Akt3.
  Akt1/Akt2/Akt3 inhibits Foxo3 by phosphorylation.
  Foxo3 induces expression of Galt.
  Grb2 activates Sos1/Sos2.
  Sos1/Sos2 activates Kras/Nras/Hras.
  Kras/Nras/Hras activates Raf1 and Mapk8/Mapk10/Mapk9.
  Mapk8/Mapk10/Mapk9 activates Mapk13 group (Mapk13, Mapk12, Mapk11, Mapk14).
  Mapk13 group activates Mapk1/Mapk3.
  Mapk1/Mapk3 indirectly activates Fos.
  Fos induces expression of Ccnd1.
  Raf1 activates Map2k1/Map2k2 by phosphorylation.
  Raf1 activates Pik3ca group.
  Raf1 activates Phosphatidylinositol-3,4,5-trisphosphate.
  Akt1/Akt2/Akt3 inhibits Gsk3b by phosphorylation.
  Gsk3b inhibits Ccnd1 by phosphorylation.
  Map2k1/Map2k2 activates Mapk1/Mapk3 by phosphorylation.
  Jak2 activates Stat5a group (Stat5a, Stat1, Stat3, Stat5b).
  Stat5a group induces expression of Ccnd1, Cish, Tnfsf11, Wap, Elf5, Csn2, Lhcgr, Esr1/Esr2, Irf1, Th, Prlr, Slc2a2, Gck, Ccnd2 and Ins1/Ins2.
  Cish inhibits Prlr.
  Socs1 group (Socs1, Socs7, Socs4, Socs6, Socs5, Socs2, Socs3) inhibits Jak2 and Stat5a group.
  Tnfsf11 activates Tnfrsf11a.
  Tnfrsf11a indirectly activates Rela/Nfkb1.
  Rela/Nfkb1 induces expression of Ccnd1.
  Cga/Lhb activates Lhcgr.
  Lhcgr indirectly activates Cyp17a1.

[Genes]
  Wap (114596): whey acidic protein precursor [K17106]
  Shc3 (114858): SHC-transforming protein 3 [K17448]
  Mapk8 (116554): mitogen-activated protein kinase 8 [K04440; EC 2.7.11.24]
  Mapk1 (116590): mitogen-activated protein kinase 1 [K04371; EC 2.7.11.24]
  Cga (116700): glycoprotein hormones alpha chain precursor [K08522]
  Tnfsf11 (117516): tumor necrosis factor ligand superfamily member 11 [K05473]
  134484121: LOW QUALITY PROTEIN: phosphatidylinositol 4,5-bisphosphate 3-kinase catalytic subunit alpha isoform-like [K00922; EC 2.7.1.153]
  Map2k1 (170851): dual specificity mitogen-activated protein kinase kinase 1 [K04368; EC 2.7.12.2]
  Pik3ca (170911): phosphatidylinositol 4,5-bisphosphate 3-kinase catalytic subunit alpha isoform [K00922; EC 2.7.1.153]
  Prl5a1 (171556): prolactin-5A1 precursor [K05439]
  Akt1 (24185): RAC-alpha serine/threonine-protein kinase [K04456; EC 2.7.11.1]
  Gck (24385): hexokinase-4 isoform 2 [K12407; EC 2.7.1.2]
  Ins1 (24505): insulin-1 preproprotein [K04526]
  Ins2 (24506): insulin-2 preproprotein [K04526]
  Irf1 (24508): interferon regulatory factor 1 [K09444]
  Jak2 (24514): tyrosine-protein kinase JAK2 [K04447; EC 2.7.10.2]
  Kras (24525): GTPase KRas [K07827]
  Nras (24605): GTPase NRas [K07828]
  Prl6a1 (24657): prolactin-6A1 precursor [K05439]
  Prl (24683): prolactin precursor [K05439]
  Prlr (24684): prolactin receptor isoform a precursor [K05081]
  Raf1 (24703): RAF proto-oncogene serine/threonine-protein kinase [K04366; EC 2.7.11.1]
  Esr1 (24890): estrogen receptor [K08550]
  Stat5a (24918): signal transducer and activator of transcription 5A [K11223]
  Th (25085): tyrosine 3-monooxygenase [K00501; EC 1.14.16.2]
  Stat1 (25124): signal transducer and activator of transcription 1-alpha/beta isoform beta [K11220]
  Stat3 (25125): signal transducer and activator of transcription 3 [K04692]
  Stat5b (25126): signal transducer and activator of transcription 5B [K11224]
  Cyp17a1 (25146): steroid 17-alpha-hydroxylase/17,20 lyase precursor [K00512; EC 1.14.14.19, 1.14.14.32]
  Esr2 (25149): estrogen receptor beta [K08551]
  Akt2 (25233): RAC-beta serine/threonine-protein kinase [K04456; EC 2.7.11.1]
  Mapk10 (25272): mitogen-activated protein kinase 10 isoform 2 [K04440; EC 2.7.11.24]
  Socs1 (252971): suppressor of cytokine signaling 1 [K04694]
  Lhb (25329): lutropin subunit beta isoform 1 precursor [K08521]
  Slc2a2 (25351): solute carrier family 2, facilitated glucose transporter member 2 [K07593]
  Lhcgr (25477): lutropin-choriogonadotropic hormone receptor precursor [K04248]
  Pik3r1 (25513): phosphatidylinositol 3-kinase regulatory subunit alpha [K02649]
  Socs7 (287659): suppressor of cytokine signaling 7 isoform X1 [K04699]
  Csn2 (29173): beta-casein precursor [K17107]
  Hras (293621): GTPase HRas [K02833]
  Akt3 (29414): RAC-gamma serine/threonine-protein kinase [K04456; EC 2.7.11.1]
  Foxo3 (294515): forkhead box protein O3 [K09408]
  Mapk13 (29513): mitogen-activated protein kinase 13 [K04441; EC 2.7.11.24]
  Pik3r2 (29741): phosphatidylinositol 3-kinase regulatory subunit beta [K02649]
  Galt (298003): galactose-1-phosphate uridylyltransferase [K00965; EC 2.7.7.12]
  Socs4 (305828): suppressor of cytokine signaling 4 [K04697]
  Socs6 (307200): suppressor of cytokine signaling 6 [K04699]
  Rela (309165): transcription factor p65 [K04735]
  Sos1 (313845): son of sevenless homolog 1 [K03099]
  Fos (314322): proto-oncogene c-Fos [K04379]
  Shc2 (314612): SHC-transforming protein 2 [K17447]
  Elf5 (366142): ETS-related transcription factor Elf-5 [K17101]
  Pik3cd (366508): phosphatidylinositol 4,5-bisphosphate 3-kinase catalytic subunit delta isoform [K00922; EC 2.7.1.153]
  Hrasl1 (367858): GTPase HRas [K02833]
  Tnfrsf11a (498206): tumor necrosis factor receptor superfamily member 11A precursor [K05147]
  Socs5 (500616): suppressor of cytokine signaling 5 [K04698]
  Mapk9 (50658): mitogen-activated protein kinase 9 isoform 2 [K04440; EC 2.7.11.24]
  Mapk3 (50689): mitogen-activated protein kinase 3 [K04371; EC 2.7.11.24]
  Ccnd1 (58919): G1/S-specific cyclin-D1 [K04503]
  Map2k2 (58960): dual specificity mitogen-activated protein kinase kinase 2 [K04369; EC 2.7.12.2]
  Mapk12 (60352): mitogen-activated protein kinase 12 [K04441; EC 2.7.11.24]
  Pik3r3 (60664): phosphatidylinositol 3-kinase regulatory subunit gamma [K02649]
  Ccnd2 (64033): G1/S-specific cyclin-D2 [K10151]
  Shc4 (679845): SHC-transforming protein 4 [K17449]
  Mapk11 (689314): mitogen-activated protein kinase 11 [K04441; EC 2.7.11.24]
  Grb2 (81504): growth factor receptor-bound protein 2 [K04364]
  Mapk14 (81649): mitogen-activated protein kinase 14 [K04441; EC 2.7.11.24]
  Nfkb1 (81736): nuclear factor NF-kappa-B p105 subunit [K02580]
  Cish (83681): cytokine-inducible SH2-containing protein [K04701]
  Src (83805): proto-oncogene tyrosine-protein kinase Src [K05704; EC 2.7.10.2]
  Gsk3b (84027): glycogen synthase kinase-3 beta [K03083; EC 2.7.11.26]
  Socs2 (84607): suppressor of cytokine signaling 2 [K04695]
  Pik3cb (85243): phosphatidylinositol 4,5-bisphosphate 3-kinase catalytic subunit beta isoform [K00922; EC 2.7.1.153]
  Sos2 (85384): son of sevenless homolog 2 [K03099]
  Shc1 (85385): SHC-transforming protein 1 isoform b [K06279]
  Socs3 (89829): suppressor of cytokine signaling 3 [K04696]

[Compounds on the reference map, across all species]
ATP; D-Glucose; L-Tyrosine; D-Glucose 6-phosphate; Androstenedione; 3,4-Dihydroxy-L-phenylalanine; Progesterone; Estrone; Estradiol-17beta; Dopamine; Phosphatidylinositol-3,4,5-trisphosphate

This pathway is Prolactin signaling pathway - Rattus norvegicus (rat).
KEGG pathway rno04917
Class: Organismal Systems > Endocrine system

Prolactin (PRL) is a polypeptide hormone known to be involved in a wide range of biological functions including osmoregulation, lactation, reproduction, growth and development, endocrinology and metabolism, brain and behavior, and immunomodulation. PRL mediates its action through PRLR, a transmembrane protein of the hematopoietin cytokine receptor superfamily. At the protein level, the long PRLR isoform (long-R) and several short PRLR isoforms (short-R) have been detected. Acting through the long-R, PRL activates many signaling cascades including Jak2/Stat, the major cascade, Src kinase, phosphatidylinositol-3-kinase (PI3K)/AKT, and mitogen-activated protein kinase (MAPK) pathways. PRL cannot activate Jak2/Stat5 through the short-R, but can activate pathways including MAPK and PI3K pathways.

[Related pathways]
  MAPK signaling pathway; PI3K-Akt signaling pathway; JAK-STAT signaling pathway; Dopaminergic synapse; Insulin secretion; Ovarian steroidogenesis; Estrogen signaling pathway

[References]
  Binart N et al. Impact of prolactin receptor isoforms on reproduction. Trends Endocrinol Metab 21:362-8 (2010) doi:10.1016/j.tem.2010.01.008
  Bachelot A and Binart N. Reproductive role of prolactin. Reproduction 133:361-9 (2007) doi:10.1530/REP-06-0299
  Hennighausen L and Robinson GW. Information networks in the mammary gland. Nat Rev Mol Cell Biol 6:715-25 (2005) doi:10.1038/nrm1714
  Bouilly J et al. Prolactin signaling mechanisms in ovary. Mol Cell Endocrinol 356:80-7 (2012) doi:10.1016/j.mce.2011.05.004
  Oakes SR et al. Prolactin regulation of mammary gland development. J Mammary Gland Biol Neoplasia 13:13-28 (2008) doi:10.1007/s10911-008-9069-5
  Frasor J and Gibori G. Prolactin regulation of estrogen receptor expression. Trends Endocrinol Metab 14:118-23 (2003) doi:10.1016/S1043-2760(03)00030-4
  Bole-Feysot C et al. Prolactin (PRL) and its receptor: actions, signal transduction pathways and phenotypes observed in PRL receptor knockout mice. Endocr Rev 19:225-68 (1998) PMID:9626554
  Weinhaus AJ et al. Regulation of glucokinase in pancreatic islets by prolactin: a mechanism for increasing glucose-stimulated insulin secretion during pregnancy. J Endocrinol 193:367-81 (2007) doi:10.1677/JOE-07-0043
  Grattan DR and Kokay IC. Prolactin: a pleiotropic neuroendocrine hormone. J Neuroendocrinol 20:752-63 (2008) doi:10.1111/j.1365-2826.2008.01736.x
  Yu-Lee LY et al. Lactogenic hormone signal transduction. Biol Reprod 58:295-301 (1998) PMID:9475379
  Tam SP et al. Tissue-specific induction of SOCS gene expression by PRL. Endocrinology 142:5015-26 (2001) doi:10.1210/endo.142.11.8466
  Halperin J et al. Prolactin signaling through the short form of its receptor represses forkhead transcription factor FOXO3 and its target gene galt causing a severe ovarian defect. Mol Endocrinol 22:513-22 (2008) doi:10.1210/me.2007-0399
  Sakamoto K et al. The Janus kinase 2 is required for expression and nuclear accumulation of cyclin D1 in proliferating mammary epithelial cells. Mol Endocrinol 21:1877-92 (2007) doi:10.1210/me.2006-0316
  Oakes SR et al. The alveolar switch: coordinating the proliferative cues and cell fate decisions that drive the formation of lobuloalveoli from ductal epithelium. Breast Cancer Res 8:207 (2006) doi:10.1186/bcr1411
